(R,R)-butane-2,3-diol biosynthesis in Mycolicibacterium cosmeticum

Class: Polyol metabolism. Proteins placed by automatic annotation (unreviewed entries).

Sub-pathway: (R,R)-butane-2,3-diol from pyruvate
Step 2 of 3: acetolactate decarboxylase (EC 4.1.1.5). Genes: BN977_03697 (W9B147)
  (2S)-2-acetolactate + H(+) = (R)-acetoin + CO2 [RHEA:21580]
